# Chromatin organisation > nucleosome remodeling > SWI/SNF chromatin remodeling complexes > core modules > component SWI3

Organism: Solanum lycopersicum
Source: MapMan bin assignment (PLAZA 5.0)

Genes assigned to this bin (4):
- SWI3A (SWI/SNF complex subunit SWI3A)
- SWI3B (SWI/SNF complex subunit SWI3B)
- SWI3C (SWI/SNF complex subunit SWI3C)
- SWI3D (SWI/SNF complex subunit SWI3D)

Identifier: 12.4.1.1.2
Parent bin: Chromatin organisation > nucleosome remodeling > SWI/SNF chromatin remodeling complexes > core modules
